A KEGG organism pathway
Organism: Prodigiosinella confusarubida ATCC 39006 (Prokaryotes > Bacteria > Enterobacteria > Prodigiosinella)
Genes are placed on KEGG's reference pathway by orthology. The organism may not use every step.

Reaction sequence 1:
Step 1: Uracil <=> 5,6-Dihydrouracil. 5,6-Dihydrouracil + NAD+ <=> Uracil + NADH + H+ (R00977, EC 1.3.1.1). Catalysed by dihydropyrimidine dehydrogenase (NAD+) subunit PreT: Ser39006_001555; dihydropyrimidine dehydrogenase (NAD+) subunit PreA: Ser39006_001550.
Step 2: 5,6-Dihydrouracil <=> 3-Ureidopropionate. 5,6-Dihydrouracil + H2O <=> 3-Ureidopropionate (R02269, EC 3.5.2.2). Catalysed by dihydropyrimidinase: hydA (Ser39006_001545).
Step 3: 3-Ureidopropionate <=> beta-Alanine. 3-Ureidopropionate + H2O <=> beta-Alanine + CO2 + Ammonia (R00905, EC 3.5.1.6). Catalysed by beta-ureidopropionase / N-carbamoyl-L-amino-acid hydrolase: Ser39006_001540.
Step 4: New starting compound: Thymine => (R)-5,6-Dihydrothymine. (R)-5,6-Dihydrothymine + NAD+ <=> Thymine + NADH + H+ (R11026, EC 1.3.1.1). Catalysed by dihydropyrimidine dehydrogenase (NAD+) subunit PreT: Ser39006_001555; dihydropyrimidine dehydrogenase (NAD+) subunit PreA: Ser39006_001550.
Step 5: (R)-5,6-Dihydrothymine => (R)-3-Ureidoisobutyrate. (R)-5,6-Dihydrothymine + H2O <=> (R)-3-Ureidoisobutyrate (R03055, EC 3.5.2.2). Catalysed by dihydropyrimidinase: hydA.
Step 6: (R)-3-Ureidoisobutyrate => (R)-3-Amino-2-methylpropanoate. (R)-3-Ureidoisobutyrate + H2O <=> (R)-3-Amino-2-methylpropanoate + CO2 + Ammonia (R04666, EC 3.5.1.6). Catalysed by beta-ureidopropionase / N-carbamoyl-L-amino-acid hydrolase: Ser39006_001540.

Further reactions:
- Propenoyl-CoA <=> 3-Hydroxypropionyl-CoA. 3-Hydroxypropionyl-CoA <=> Propenoyl-CoA + H2O (R03045, EC 4.2.1.17). Catalysed by 3-hydroxyacyl-CoA dehydrogenase / enoyl-CoA hydratase / 3-hydroxybutyryl-CoA epimerase: Ser39006_010210; 3-hydroxyacyl-CoA dehydrogenase / enoyl-CoA hydratase / 3-hydroxybutyryl-CoA epimerase / enoyl-CoA isomerase: Ser39006_000965.
- 3-Oxopropanoate => Acetyl-CoA. 3-Oxopropanoate + CoA + NAD+ <=> Acetyl-CoA + CO2 + NADH + H+ (R00705, EC 1.2.1.18, 1.2.1.27). Catalysed by malonate-semialdehyde dehydrogenase (acetylating) / methylmalonate-semialdehyde dehydrogenase: mmsA (Ser39006_021305).
- 3-Oxopropanoate => Acetyl-CoA. 3-Oxopropanoate + CoA + NADP+ <=> Acetyl-CoA + CO2 + NADPH + H+ (R00706, EC 1.2.1.18). Catalysed by malonate-semialdehyde dehydrogenase (acetylating) / methylmalonate-semialdehyde dehydrogenase: mmsA.
- beta-Alanine <=> 3-Oxopropanoate. beta-Alanine + 2-Oxoglutarate <=> 3-Oxopropanoate + L-Glutamate (R00908, EC 2.6.1.19, 2.6.1.55). Catalysed by 4-aminobutyrate aminotransferase: Ser39006_012695; 4-aminobutyrate aminotransferase / (S)-3-amino-2-methylpropionate transaminase / 5-aminovalerate transaminase: gabT (Ser39006_017065); taurine---2-oxoglutarate transaminase: Ser39006_001605.
- beta-Alanine => Pantothenate. ATP + (R)-Pantoate + beta-Alanine <=> AMP + Diphosphate + Pantothenate (R02473, EC 6.3.2.1). Catalysed by pantoate--beta-alanine ligase: Ser39006_008615.
- L-Aspartate => beta-Alanine. L-Aspartate <=> beta-Alanine + CO2 (R00489, EC 4.1.1.11, 4.1.1.15). Catalysed by aspartate 1-decarboxylase: panD (Ser39006_008610); glutamate decarboxylase: Ser39006_020580.
- 3-Aminopropanal => beta-Alanine. 3-Aminopropanal + NAD+ + H2O <=> beta-Alanine + NADH + H+ (R00904, EC 1.2.1.3). Catalysed by aldehyde dehydrogenase (NAD+): Ser39006_009205, Ser39006_017115, Ser39006_022070.
- 4-Aminobutyraldehyde => 4-Aminobutanoate. 4-Aminobutyraldehyde + NAD+ + H2O <=> 4-Aminobutanoate + NADH + H+ (R02549, EC 1.2.1.19, 1.2.1.3). Catalysed by aldehyde dehydrogenase (NAD+): Ser39006_009205, Ser39006_017115, Ser39006_022070; aminobutyraldehyde dehydrogenase: patD (Ser39006_017230), Ser39006_021825, Ser39006_021850.

Compounds on the reference map, across all species:
Acetyl-CoA; L-Aspartate; Malonyl-CoA; beta-Alanine; Propanoyl-CoA; Uracil; L-Histidine; 3-Oxopropanoate; Spermidine; 4-Aminobutanoate; Malonate; Carnosine; 5,6-Dihydrouracil; 4-Aminobutyraldehyde; Spermine; Propynoate; Pantothenate; Propenoyl-CoA; 1,3-Diaminopropane; 3-Hydroxypropanoate; N-Acetyl-beta-alanine; beta-Alanyl-N(pi)-methyl-L-histidine; beta-Alanyl-CoA; 3-Ureidopropionate; D-4'-Phosphopantothenate; Quinolinate; beta-Alanyl-L-arginine; beta-Alanyl-L-lysine; 3-Aminopropanal; 3-Hydroxypropionyl-CoA; beta-Nitropropanoate; 3-Aminopropiononitrile

Name of this pathway: beta-Alanine metabolism - Prodigiosinella confusarubida ATCC 39006
KEGG pathway sera00410
Class: Metabolism > Metabolism of other amino acids

Modules complete in this genome:
- Pyrimidine degradation, uracil => beta-alanine, thymine => 3-aminoisobutanoate (M00046)

Related pathways:
- Fatty acid biosynthesis; Pyrimidine metabolism; Alanine, aspartate and glutamate metabolism; Arginine and proline metabolism; Cyanoamino acid metabolism; Propanoate metabolism; Pantothenate and CoA biosynthesis
